MapMan bin: Protein biosynthesis > translation elongation > eEF1 aminoacyl-tRNA binding factor activity > eEF1B eEF1A-GDP-recycling complex
Species: Solanum tuberosum
Database: MapMan bin assignment (PLAZA 5.0)
Identifier: 17.5.1.2
Parent bin: Protein biosynthesis > translation elongation > eEF1 aminoacyl-tRNA binding factor activity
Child terms with annotated genes: Protein biosynthesis > translation elongation > eEF1 aminoacyl-tRNA binding factor activity > eEF1B eEF1A-GDP-recycling complex > component eEF1B-beta/-delta (4); Protein biosynthesis > translation elongation > eEF1 aminoacyl-tRNA binding factor activity > eEF1B eEF1A-GDP-recycling complex > component eEF1B-gamma (2)

Protein biosynthesis > translation elongation > eEF1 aminoacyl-tRNA binding factor activity > eEF1B eEF1A-GDP-recycling complex > component eEF1B-beta/-delta (4):
PGSC0003DMG400028007, LOC102593337, LOC102593072, LOC102604729

Protein biosynthesis > translation elongation > eEF1 aminoacyl-tRNA binding factor activity > eEF1B eEF1A-GDP-recycling complex > component eEF1B-gamma (2):
LOC102580230, LOC102578147
